MapMan bin: Chromatin organisation > nucleosome remodeling > SWI/SNF chromatin remodeling complexes > plant-specific components > component LUH
Species: Arabidopsis thaliana
Database: MapMan bin assignment (MapMan store resource 532)
Identifier: 12.4.1.3.4
Parent bin: Chromatin organisation > nucleosome remodeling > SWI/SNF chromatin remodeling complexes > plant-specific components

Genes assigned to this bin (2):
- LUH (LEUNIG-like protein)
- LUG (transcriptional corepressor LEUNIG)
